Sulfur metabolism - Bacillus mobilis
KEGG pathway bmob00920
Organism: Bacillus mobilis (Prokaryotes > Bacteria > Bacilli > Bacillus)
Derived from the reference map by orthology, which does not show that the pathway is active here.
Class: Metabolism > Energy metabolism

Cysteine biosynthesis, serine => cysteine (module M00021, complete in this genome)
Step 1: L-Serine => O-Acetyl-L-serine. L-Serine + Acetyl-CoA <=> O-Acetyl-L-serine + CoA (R00586, EC 2.3.1.30). Catalysed by serine O-acetyltransferase: cysE (MLA2C4_00560).
Step 2: O-Acetyl-L-serine + Hydrogen sulfide => L-Cysteine. O-Acetyl-L-serine + Hydrogen sulfide <=> L-Cysteine + Acetate (R00897, EC 2.5.1.47). Catalysed by cysteine synthase: cysK (MLA2C4_00385), cysK (MLA2C4_09355).

Assimilatory sulfate reduction, sulfate => H2S (module M00176, partly present)
Step 1: Sulfate <=> Adenylyl sulfate. ATP + Sulfate <=> Diphosphate + Adenylyl sulfate (R00529, EC 2.7.7.4). Catalysed by sulfate adenylyltransferase: sat (MLA2C4_07515).
Step 2: Adenylyl sulfate => 3'-Phosphoadenylyl sulfate. ATP + Adenylyl sulfate <=> ADP + 3'-Phosphoadenylyl sulfate (R00509, EC 2.7.1.25). Catalysed by adenylylsulfate kinase: cysC (MLA2C4_07520).
Step 3: 3'-Phosphoadenylyl sulfate => Sulfite. Thioredoxin + 3'-Phosphoadenylyl sulfate <=> Thioredoxin disulfide + Sulfite + Adenosine 3',5'-bisphosphate (R02021, EC 1.8.4.8). Catalysed by phosphoadenosine phosphosulfate reductase: MLA2C4_07510.
Step 4: Sulfite <=> Hydrogen sulfide. Hydrogen sulfide + 3 NADP+ + 3 H2O <=> Sulfite + 3 NADPH + 3 H+ (R00858, EC 1.8.1.2). Catalysed by sulfite reductase (NADPH) flavoprotein alpha-component: MLA2C4_24755.

Further reactions
* O-Succinyl-L-homoserine + Hydrogen sulfide => Succinate + L-Homocysteine. O-Succinyl-L-homoserine + Hydrogen sulfide <=> L-Homocysteine + Succinate (R01288, EC 2.5.1.48). Catalysed by cystathionine gamma-synthase: MLA2C4_22250.
* L-Homocysteine => Hydrogen sulfide. L-Homocysteine + H2O <=> Hydrogen sulfide + Ammonia + 2-Oxobutanoate (R01283, EC 4.4.1.2). Catalysed by cystathionine gamma-lyase / homocysteine desulfhydrase: MLA2C4_22810.
* Hydrogen sulfide => Polysulfide. n Hydrogen sulfide + n Quinone <=> Polysulfide + n Hydroquinone (R10152, EC 1.8.5.4). Catalysed by sulfide:quinone oxidoreductase: MLA2C4_13415.
* Thiosulfate => Sulfite. Thiosulfate + Cyanide ion <=> Sulfite + Thiocyanate (R01931, EC 2.8.1.1). Catalysed by thiosulfate/3-mercaptopyruvate sulfurtransferase: MLA2C4_08265.
* L-Homoserine => O-Succinyl-L-homoserine. Succinyl-CoA + L-Homoserine <=> CoA + O-Succinyl-L-homoserine (R01777, EC 2.3.1.46). Catalysed by homoserine O-acetyltransferase/O-succinyltransferase: MLA2C4_24610; homoserine O-succinyltransferase/O-acetyltransferase: MLA2C4_28005.
* Alkanesulfonate => Sulfite. Alkanesulfonate + Reduced FMN + Oxygen <=> Aldehyde + FMN + Sulfite + H2O (R07210, EC 1.14.14.5). Catalysed by alkanesulfonate monooxygenase: ssuD (MLA2C4_15425).
* Dimethyl sulfone => Methanesulfonic acid. Dimethyl sulfone + 2 Reduced FMN + 2 Oxygen <=> Methanesulfonic acid + Formaldehyde + 2 FMN + 2 H2O (R10203, EC 1.14.14.35). Catalysed by dimethylsulfone monooxygenase: MLA2C4_05245.
* Methanesulfonic acid => Sulfite. Methanesulfonic acid + Reduced FMN + Oxygen <=> FMN + Sulfite + H2O + Formaldehyde (R10206, EC 1.14.14.34, 1.14.14.5). Catalysed by alkanesulfonate monooxygenase: ssuD.

Other genes on the map
* MLA2C4_15435: aliphatic sulfonate ABC transporter substrate-binding protein [K15553]
* MLA2C4_15430: ABC transporter permease [K15554]
* MLA2C4_15440: ABC transporter ATP-binding protein [K15555; EC 7.6.2.14]

Modules complete in this genome
* Cysteine biosynthesis, serine => cysteine (M00021)
